A KEGG organism pathway
Organism: Staphylococcus agnetis (Prokaryotes > Bacteria > Bacilli > Staphylococcus)
The steps and any description are KEGG's general ones. This genome's genes are matched to them by orthology.

Genes
* rrf (EP23_05440): 5S ribosomal RNA [K01985]
* rrf (EP23_06100): 5S ribosomal RNA [K01985]
* rrf (EP23_06590): 5S ribosomal RNA [K01985]
* rrf (EP23_10830): 5S ribosomal RNA [K01985]
* rrf (EP23_11030): 5S ribosomal RNA [K01985]
* rrf (EP23_11090): 5S ribosomal RNA [K01985]
* rplA (EP23_11210): large subunit ribosomal protein L1 [K02863]
* EP23_11215: large subunit ribosomal protein L10 [K02864]
* rplK (EP23_11205): large subunit ribosomal protein L11 [K02867]
* rplM (EP23_06785): large subunit ribosomal protein L13 [K02871]
* rplN (EP23_06895): large subunit ribosomal protein L14 [K02874]
* rplO (EP23_06850): large subunit ribosomal protein L15 [K02876]
* rplP (EP23_06910): large subunit ribosomal protein L16 [K02878]
* rplQ (EP23_06810): large subunit ribosomal protein L17 [K02879]
* rplR (EP23_06865): large subunit ribosomal protein L18 [K02881]
* rplS (EP23_02210): large subunit ribosomal protein L19 [K02884]
* rplT (EP23_04180): large subunit ribosomal protein L20 [K02887]
* rplU (EP23_04075): large subunit ribosomal protein L21 [K02888]
* rplV (EP23_06920): large subunit ribosomal protein L22 [K02890]
* rplW (EP23_06935): large subunit ribosomal protein L23 [K02892]
* rplX (EP23_06890): large subunit ribosomal protein L24 [K02895]
* EP23_10940: large subunit ribosomal protein L25 [K02897]
* rpmA (EP23_04065): large subunit ribosomal protein L27 [K02899]
* EP23_02115: large subunit ribosomal protein L28 [K02902]
* rpmC (EP23_06905): large subunit ribosomal protein L29 [K02904]
* rplC (EP23_06945): large subunit ribosomal protein L3 [K02906]
* rpmD (EP23_06855): large subunit ribosomal protein L30 [K02907]
* EP23_06390: large subunit ribosomal protein L31 [K02909]
* rpmF (EP23_01745): large subunit ribosomal protein L32 [K02911]
* rpmG (EP23_02700): large subunit ribosomal protein L33 [K02913]
* rpmG (EP23_03590): large subunit ribosomal protein L33 [K02913]
* rpmH (EP23_10075): large subunit ribosomal protein L34 [K02914]
* rpmI (EP23_04185): large subunit ribosomal protein L35 [K02916]
* rpmJ (EP23_06830): large subunit ribosomal protein L36 [K02919]
* rplD (EP23_06940): large subunit ribosomal protein L4 [K02926]
* rplE (EP23_06885): large subunit ribosomal protein L5 [K02931]
* rplF (EP23_06870): large subunit ribosomal protein L6 [K02933]
* rplL (EP23_11220): large subunit ribosomal protein L7/L12 [K02935]
* rplI (EP23_09935): large subunit ribosomal protein L9 [K02939]
* rpsA (EP23_03265): small subunit ribosomal protein S1 [K02945]
* rpsJ (EP23_06950): small subunit ribosomal protein S10 [K02946]
* rpsK (EP23_06820): small subunit ribosomal protein S11 [K02948]
* rpsL (EP23_11245): small subunit ribosomal protein S12 [K02950]
* rpsM (EP23_06825): small subunit ribosomal protein S13 [K02952]
* rpsN (EP23_02705): small subunit ribosomal protein S14 [K02954]
* EP23_06880: small subunit ribosomal protein S14 [K02954]
* rpsO (EP23_02400): small subunit ribosomal protein S15 [K02956]
* rpsP (EP23_02195): small subunit ribosomal protein S16 [K02959]
* rpsQ (EP23_06900): small subunit ribosomal protein S17 [K02961]
* rpsR (EP23_10255): small subunit ribosomal protein S18 [K02963]
* rpsS (EP23_06925): small subunit ribosomal protein S19 [K02965]
* rpsB (EP23_02305): small subunit ribosomal protein S2 [K02967]
* EP23_03795: small subunit ribosomal protein S20 [K02968]
* EP23_03745: small subunit ribosomal protein S21 [K02970]
* rpsC (EP23_06915): small subunit ribosomal protein S3 [K02982]
* rpsD (EP23_04375): small subunit ribosomal protein S4 [K02986]
* rpsE (EP23_06860): small subunit ribosomal protein S5 [K02988]
* EP23_10245: small subunit ribosomal protein S6 [K02990]
* rpsG (EP23_11250): small subunit ribosomal protein S7 [K02992]
* rpsH (EP23_06875): small subunit ribosomal protein S8 [K02994]
* rpsI (EP23_06780): small subunit ribosomal protein S9 [K02996]
* EP23_11240: large subunit ribosomal protein L7A [K07590]

This pathway is Ribosome - Staphylococcus agnetis.
KEGG pathway sagq03010
Class: Genetic Information Processing > Translation
